One subsystem of Gut microbiome atlas model msp_1999, a genome-scale metabolic model of unclassified ML615J-28 Tenericutes (metagenomic species pangenome msp_1999): 6 reactions.
The model file names no subsystems; reactions are grouped by the subsystem or pathway that their identifiers have in BiGG, VMH, KEGG or MetaCyc, so a group may be only a fragment of its pathway.

- NAD + CoA + Acetaldehyde => NADH + Acetyl-CoA + H+ in the cytosol. acetaldehyde:NAD+ oxidoreductase (CoA-acetylating) (EC 1.2.1.10), no gene assigned.
- 2-Oxoglutarate + L-Phenylalanine <=> L-Glutamate + Phenylpyruvate in the cytosol. L-Phenylalanine:2-oxoglutarate aminotransferase (EC 2.6.1.1, 2.6.1.1, 2.6.1.9, 2.6.1.5, 2.6.1.57, 2.6.1.58, 2.6.1.9), no gene assigned.
- 2-Oxoglutarate + D-Phenylalanine <=> Phenylpyruvate + D-Glutamate in the cytosol. D-Phenylalanine:2-oxoglutarate aminotransferase (EC 2.6.1.21), no gene assigned.
- S-Adenosyl-L-methionine + Caffeoyl-CoA => S-Adenosyl-homocysteine + H+ + Feruloyl-CoA in the cytosol. S-Adenosyl-L-methionine:caffeoyl-CoA 3-O-methyltransferase (EC 2.1.1.104), no gene assigned.
- NADH + H+ + (E)-Cinnamate => NAD + Phenylpropanoate in the cytosol. Phenylpropanoate:NAD+ delta2-oxidoreductase (EC 1.3.1.31), no gene assigned.
- NADH + H+ + 3-Oxoadipyl-CoA => NAD + (3S)-3-Hydroxyadipyl-CoA in the cytosol. (S)-3-hydroxyacyl-CoA:NAD+ oxidoreductase (EC 1.1.1.35), no gene assigned.

Subsystem: Phenylalanine metabolism